Protein biosynthesis > translation initiation > mRNA loading
Tripterygium wilfordii, MapMan bin assignment (PLAZA 5.0)

Identifier: 17.4.2
Parent bin: Protein biosynthesis > translation initiation
Child terms with annotated genes: Protein biosynthesis > translation initiation > mRNA loading > mRNA unwinding factor (eIF4A) (6); Protein biosynthesis > translation initiation > mRNA loading > mRNA unwinding factor (eIF4B) (5); Protein biosynthesis > translation initiation > mRNA loading > eIF4F mRNA unwinding complex (5); Protein biosynthesis > translation initiation > mRNA loading > eIF-iso4F unwinding complex (5); Protein biosynthesis > translation initiation > mRNA loading > mRNA poly-A-tail binding factor (PABP) (9); Protein biosynthesis > translation initiation > mRNA loading > RNA-cap-binding factor (4EHP) (2)

Protein biosynthesis > translation initiation > mRNA loading > mRNA unwinding factor (eIF4A) (6):
TWI32G0877, TWI34G0576, TWI63G0023, TWI63G1209, TWI75G1170, TWI79G0769

Protein biosynthesis > translation initiation > mRNA loading > mRNA unwinding factor (eIF4B) (5):
- TWI18G0479
- TWI36G0509
- TWI75G0461
- TWI75G1322
- TWI79G0271

Protein biosynthesis > translation initiation > mRNA loading > eIF4F mRNA unwinding complex (5):
- TWI14G0765
- TWI59G1236
- TWI09G0907
- TWI23G1321
- TWI53G0378

Protein biosynthesis > translation initiation > mRNA loading > eIF-iso4F unwinding complex (5):
TWI09G1080 TWI32G0015 TWI34G1132 TWI63G1644 TWI73G1025

Protein biosynthesis > translation initiation > mRNA loading > mRNA poly-A-tail binding factor (PABP) (9):
TWI09G0355, TWI31G0758, TWI36G1136, TWI53G1764, TWI56G0152, TWI73G0672, TWI74G0991, TWI75G0570, TWI79G0953

Protein biosynthesis > translation initiation > mRNA loading > RNA-cap-binding factor (4EHP) (2):
TWI32G0307, TWI34G1396
